Protein biosynthesis > mRNA quality control > NGD No-Go Decay > peptidyl-tRNA hydrolase (VMS1)
Eragrostis curvula, MapMan bin assignment (PLAZA 5.0)

Identifier: 17.3.3.3
Parent bin: Protein biosynthesis > mRNA quality control > NGD No-Go Decay

Genes assigned to this bin (2):
- EJB05_39623
- EJB05_54924
